Exchange and demand reactions in Legionella jordanis BL 540
Subsystem of EMBL GEMs Legionella jordanis BL 540, a genome-scale metabolic model of Legionella jordanis BL 540. It holds 126 reactions.

Boundary reactions, extracellular space, both ways: D-Glucose; H2O; H+; L-Leucine; L-alanine-D-glutamate-meso-2,6-diaminoheptanedioate; 4-Hydroxybenzoate; Chloride; Dextrin; Starch; L-Arabinose; 4-Aminobutanoate; Acetaldehyde; Acetate; Phosphate; Ammonium; Adenine; Aminoimidazole-riboside; 2-Oxoglutarate; L-Malate; L-Asparagine; L-Glutamine; L-Serine; L-Threonine; L-Arginine; N-Acetyl-D-glucosamine(anhydrous)N-Acetylmuramic acid; Fe3+; L-Lysine; Ornithine; L-Aspartate; Arsenite; Arsenate; Potassium; L-Proline; Methanol; Butyrate (n-C4:0); Benzoate; Calcium; L-Citrulline; Magnesium; Mn2+; Co2+; Zinc; Succinate; Formate; Oxalate; CO2; Core oligosaccharide lipid A; Cu2+; Cu+; O2; L-Glutamate; Diacetyl; Decanoate (n-C10:0); Dodecanoate (n-C12:0); Deoxyribose; D-Galacturonate; Hexadecanoate (n-C16:0); Hexadecenoate (n-C16:1); Octadecanoate (n-C18:0); Octadecenoate (n-C18:1); Tetradecanoate (n-C14:0); Ethanol; H2; Fe2+; Fumarate; Sn-Glycero-3-phosphocholine; Sn-Glycero-3-phospho-1-inositol; Glycerophosphoserine; D-Galactose; Reduced glutathione; D-Gluconate; D-Glucuronate; Glycerol 3-phosphate; Glycine betaine; Glycerol 2-phosphate; (R)-Glycerate; Glycerol; Oxidized glutathione; Hydrogen peroxide; Guanine; Hydrogen sulfide; L-Histidine; 4-Hydroxyphenylacetate; Hypoxanthine; Hexanoate (n-C6:0); Isobutyrate; L-Isoleucine; Myo-Inositol; KDO(2)-lipid IV(A); Lactose; KDO(2)-lipid (A); Hepta-acylated core oligosaccharide lipid A (E. coli); Hepta-acylated KDO(2)-lipid (A); Maltoheptaose; Maltohexaose; D-Mannose; L-Methionine; Nitrous oxide; Nitrite; Nitrate; Nitric oxide; Undecaprenyl diphosphate galactose-rhamnose-mannose-abequose-acetyl; Octanoate (n-C8:0); Phenylacetic acid; Propionate (n-C3:0); L-Prolinylglycine; O-Phospho-L-serine; Putrescine; Pyruvate; Sulfate; L-Tyrosine; L-Valine; Spermidine; D-Sorbitol; Sulfite; Sulfur; Thiamin; Toluene; Thiosulfate; Tetradecenoate (n-C14:1); Vanillate; Xanthine.
Boundary reactions, cytosol, leaves the system: 2-Octaprenyl-6-hydroxyphenol; 5'-deoxyribose; Heme O; Lipoate (protein bound).